Path2Models BMID000000141580: Pyruvate metabolism
Organism: Debaryomyces hansenii (strain ATCC 36239 / CBS 767 / JCM 1990 / NBRC 0083 / IGC 2968)
36 reactions and 45 genes.
The model assigns no subsystems; reactions are grouped by the KEGG pathway of their KEGG reaction, so a group may be only a fragment of its pathway. Arrows are two-way because the pipeline did not curate directions.

1. Acetaldehyde:NADP+ oxidoreductase (MNXR658_i), EC 1.2.1.3, 1.2.1.4, 1.2.1.5
   H2O + NADP(+) + acetaldehyde ⇌ 2 H(+) + acetate + NADPH  (intracellular)
   Genes: DEHA2G22572g or DEHA2C01562g or DEHA2F00792g or ALD5

2. Acetaldehyde:NAD+ oxidoreductase (MNXR657_i), EC 1.17.1.4, 1.2.1.18, 1.2.1.19, 1.2.1.21, 1.2.1.22, 1.2.1.24, 1.2.1.28, 1.2.1.3, 1.2.1.31, 1.2.1.32, 1.2.1.36, 1.2.1.39, 1.2.1.41, 1.2.1.46, 1.2.1.47, 1.2.1.48, 1.2.1.5, 1.2.1.69, 1.2.1.8, 1.5.1.12
   H2O + acetaldehyde + NAD(+) ⇌ 2 H(+) + NADH(2-) + acetate  (intracellular)
   Genes: DEHA2C01562g or DEHA2F00792g or ALD5 or DEHA2G22572g

3. Acetyl-CoA hydrolase (MNXR429_i), EC 3.1.2.1
   H2O + acetyl-CoA(4-) ⇌ H(+) + CoA + acetate  (intracellular)
   Genes: ACH1

4. ATP:acetate adenylyltransferase (MNXR56306_i), EC 6.2.1.1
   H(+) + acetate + ATP ⇌ diphosphate(3-) + acetyl AMP  (intracellular)
   Genes: ACS2 or ACS1

5. acetyl adenylate:CoA acetyltransferase (MNXR56276_i), EC 6.2.1.1
   H(+) + AMP + acetyl-CoA(4-) ⇌ CoA + acetyl AMP  (intracellular)
   Genes: ACS2 or ACS1

6. Acetate:CoA ligase (ADP-forming) (MNXR9724_i), EC 6.2.1.13
   CoA + acetate + ATP ⇌ acetyl-CoA(4-) + ADP + phosphate  (intracellular)
   Genes: ACS2 or ACS1

7. acetyl-CoA:enzyme N6-(dihydrolipoyl)lysine S-acetyltransferase (MNXR15075_i), EC 2.3.1.12
   dihydrolipoylprotein + acetyl-CoA(4-) ⇌ CoA + [Dihydrolipoyllysine-residue acetyltransferase] S-acetyldihydrolipoyllysine  (intracellular)
   Genes: LAT1 or PDC11 or LPD1 or PDB1 or DEHA2D16984g or PDA1 or PDC12

8. R03270 (MNXR59470_i), EC 1.2.4.1
   H(+) + [Dihydrolipoyllysine-residue acetyltransferase] S-acetyldihydrolipoyllysine + Thiamine diphosphate ⇌ 2-Hydroxyethyl-ThPP + Enzyme N6-(lipoyl)lysine  (intracellular)
   Genes: PDB1 or PDA1 or LAT1 or PDC11 or LPD1 or DEHA2D16984g or PDC12

9. pyruvate:thiamin diphosphate acetaldehydetransferase (decarboxylating) (MNXR59103_i), EC 1.2.4.1, 2.2.1.6, 4.1.1.1
   H(+) + H(+) + pyruvate + Thiamine diphosphate ⇌ CO(2) + 2-Hydroxyethyl-ThPP  (intracellular)
   Genes: PDC11 or DEHA2D16984g or PDC12 or PDB1 or PDA1 or ILV6 or ILV2 or LAT1 or LPD1

10. ATP:oxaloacetate carboxy-lyase (transphosphorylating;phosphoenolpyruvate-forming) (MNXR4383_i), EC 4.1.1.49
   CO(2) + ADP + phosphoenolpyruvate ⇌ ATP + oxaloacetate  (intracellular)
   Genes: PCK1

11. (S)-malate:NAD+ oxidoreductase (MNXR3464_i), EC 1.1.1.299, 1.1.1.37, 1.1.1.38
   H(+) + NADH(2-) + oxaloacetate ⇌ NAD(+) + (S)-malate  (intracellular)
   Genes: MDH1 or MDH1-1 or MDH1-3

12. (S)-malate hydro-lyase (fumarate-forming) (MNXR2338_i), EC 4.2.1.2
   H2O + fumarate(2-) ⇌ (S)-malate  (intracellular)
   Genes: FUM12

13. (S)-malate:NAD+ oxidoreductase (decarboxylating) (MNXR3470_i), EC 1.1.1.38, 1.1.1.39, 1.1.1.40, 4.1.1.3
   NAD(+) + (S)-malate ⇌ NADH(2-) + CO(2) + pyruvate  (intracellular)
   Genes: MAE1

14. pyruvate:ferredoxin 2-oxidoreductase (CoA-acetylating) (MNXR56605_i), EC 1.2.7.-, 1.2.7.1
   H(+) + CO(2) + reduced ferredoxin + acetyl-CoA(4-) ⇌ CoA + oxidized ferredoxin + pyruvate  (intracellular)
   Genes: LAT1 or LPD1 or PDB1 or PDA1

15. ATP:pyruvate 2-O-phosphotransferase (MNXR4545_i), EC 2.7.1.40
   pyruvate + ATP ⇌ H(+) + ADP + phosphoenolpyruvate  (intracellular)
   Genes: CDC19 or YNK1

16. NTP:pyruvate O2-phosphotransferase (MNXR15015_i), EC 2.7.1.40
   pyruvate + ribonucleoside triphosphate ⇌ ribonucleoside diphosphate + phosphoenolpyruvate  (intracellular)
   Genes: CDC19

17. phosphate:oxaloacetate carboxy-lyase (adding phosphate;phosphoenolpyruvate-forming) (MNXR4381_i), EC 4.1.1.31
   H(+) + oxaloacetate + phosphate ⇌ CO(2) + H2O + phosphoenolpyruvate  (intracellular)
   Genes: PCK1

18. GTP:oxaloacetate carboxy-lyase (adding GTP;phosphoenolpyruvate-forming) (MNXR55831_i), EC 4.1.1.32
   H(+) + oxaloacetate + GTP ⇌ CO(2) + GDP(2-) + phosphoenolpyruvate  (intracellular)
   Genes: PCK1

19. ITP:oxaloacetate carboxy-lyase (adding ITP; phosphoenolpyruvate-forming) (MNXR57656_i), EC 4.1.1.32, 4.1.1.49
   H(+) + CO(2) + phosphoenolpyruvate + IDP ⇌ ITP(3-) + oxaloacetate  (intracellular)
   Genes: PCK1

20. Pyruvate:carbon-dioxide ligase (ADP-forming) (MNXR4112_i), EC 6.4.1.1
   pyruvate + ATP + bicarbonate ⇌ H(+) + oxaloacetate + ADP + phosphate  (intracellular)
   Genes: PYC2

21. (S)-Lactate:oxaloacetate oxidoreductase (MNXR6946_i), EC 1.1.99.7
   pyruvate + (S)-malate ⇌ (S)-lactate + oxaloacetate  (intracellular)
   Genes: CYB2 or DEHA2E00836g

22. (S)-Lactate:ferricytochrome-c 2-oxidoreductase (MNXR3190_i), EC 1.1.2.3
   2 H(+) + pyruvate + 2 ferrocytochrome c ⇌ (S)-lactate + 2 ferricytochrome c  (intracellular)
   Genes: CYB2 or DEHA2E00836g

23. (R)-Lactate:ferricytochrome-c 2-oxidoreductase (MNXR1397_i), EC 1.1.2.4
   2 H(+) + pyruvate + 2 ferrocytochrome c ⇌ 2 ferricytochrome c + (R)-lactate  (intracellular)
   Genes: DEHA2D08734g or DLD2

24. (R)-S-Lactoylglutathione hydrolase (MNXR2772_i), EC 3.1.2.6
   H(+) + (R)-lactate + glutathione ⇌ (R)-S-lactoylglutathionate(1-) + H2O  (intracellular)
   Genes: GLO2

25. (R)-S-Lactoylglutathione methylglyoxal-lyase (isomerizing) (MNXR3231_i), EC 4.4.1.5
   methylglyoxal + glutathione ⇌ (R)-S-lactoylglutathionate(1-)  (intracellular)
   Genes: GLO1

26. (S)-Lactate:NAD+ oxidoreductase (MNXR3215_i), EC 1.1.1.27
   H(+) + NADH(2-) + pyruvate ⇌ (S)-lactate + NAD(+)  (intracellular)
   Genes: CYB2 or DEHA2E00836g

27. enzyme N6-(dihydrolipoyl)lysine:NAD+ oxidoreductase (MNXR60456_i), EC 1.8.1.4
   H(+) + NADH(2-) + Enzyme N6-(lipoyl)lysine ⇌ dihydrolipoylprotein + NAD(+)  (intracellular)
   Genes: LPD1 or KGD2 or KGD1 or LAT1 or PDC11 or PDB1 or DEHA2D16984g or PDA1 or PDC12

28. oxaloacetate carboxy-lyase (pyruvate-forming) (MNXR3932_i), EC 1.1.1.38, 1.1.1.40, 4.1.1.-, 4.1.1.3
   H(+) + oxaloacetate ⇌ CO(2) + pyruvate  (intracellular)
   Genes: PYC2

29. Acetyl-CoA:formate C-acetyltransferase (MNXR4175_i), EC 1.97.1.4, 2.3.1.54
   CoA + pyruvate ⇌ acetyl-CoA(4-) + formate  (intracellular)
   Genes: LAT1 or LPD1 or PDB1 or PDA1

30. Acetyl-CoA:acetyl-CoA C-acetyltransferase (MNXR341_i), EC 2.3.1.16, 2.3.1.9
   CoA + acetoacetyl-CoA(4-) ⇌ 2 acetyl-CoA(4-)  (intracellular)
   Genes: ERG10

31. acetyl-CoA:3-methyl-2-oxobutanoate C-acetyltransferase (thioester-hydrolysing, carboxymethyl-forming) (MNXR3135_i), EC 2.3.3.13, 4.1.3.12
   H2O + acetyl-CoA(4-) + 3-methyl-2-oxobutanoate ⇌ H(+) + CoA + (2S)-2-isopropylmalate(2-)  (intracellular)
   Genes: LEU4 or LEU42

32. acetyl-CoA:2-oxoglutarate C-acetyltransferase (thioester-hydrolysing, carboxymethyl forming) (MNXR2925_i), EC 2.3.3.14, 4.1.3.21
   H2O + 2-oxoglutarate + acetyl-CoA(4-) ⇌ H(+) + (2R)-homocitrate + CoA  (intracellular)
   Genes: LYS21 or LYS22

33. acetyl-CoA:glyoxylate C-acetyltransferase (thioester-hydrolysing, carboxymethyl-forming) (MNXR3388_i), EC 2.3.3.9, 4.1.3.2
   H2O + acetyl-CoA(4-) + glyoxylate ⇌ H(+) + CoA + (S)-malate  (intracellular)
   Genes: MLS1

34. Acetyl-CoA:carbon-dioxide ligase (ADP-forming) (MNXR358_i), EC 6.4.1.2
   H(+) + malonyl-CoA(5-) + ADP + phosphate ⇌ acetyl-CoA(4-) + ATP + bicarbonate  (intracellular)
   Genes: ACC1

35. ATP:pyruvate,water phosphotransferase (MNXR4414_i), EC 2.7.9.2
   H2O + pyruvate + ATP ⇌ 2 H(+) + AMP + phosphoenolpyruvate + phosphate  (intracellular)
   Genes: CDC19

36. Succinate:ubiquinone oxidoreductase (MNXR35686_i), EC 1.3.5.1
   succinate(2-) + Ubiquinone ⇌ Ubiquinol + fumarate(2-)  (intracellular)
   Genes: DEHA2B04488g or SDH4 or SDH1 or DEHA2G15928g or SDH2

Genes: DEHA2C01562g, DEHA2F00792g, ALD5, DEHA2G22572g, PDC11, DEHA2D16984g, PDC12, PDB1, PDA1, ILV6, ILV2, LAT1, LPD1, CDC19, YNK1, KGD2, KGD1, PCK1, DEHA2B04488g, SDH4, SDH1, DEHA2G15928g, SDH2, FUM12, MDH1, MDH1-1, MDH1-3, PYC2, ERG10, LEU4, LEU42, LYS21, LYS22, GLO1, DEHA2D08734g, DLD2, GLO2, MAE1, MLS1, CYB2, DEHA2E00836g, ACS2, ACS1, ACH1, ACC1